# Protein modification > lipidation > glycophosphatidylinositol (GPI) anchor addition > GPI pre-assembly > phosphoethanolamine transferase-I (PIG-N)

Organism: Lotus japonicus
Source: MapMan bin assignment (MapMan store resource 543)

Genes assigned to this bin (1):
- lotjagi1g1v0604500

Identifier: 18.3.4.1.6
Parent bin: Protein modification > lipidation > glycophosphatidylinositol (GPI) anchor addition > GPI pre-assembly
